A KEGG organism pathway
Organism: Oryx dammah (scimitar-horned oryx) (Eukaryotes > Animals > Mammals > Artiodactyla)
Projected from a reference pathway through KEGG orthologs, so not all of it need apply to this organism.

Interactions and regulation (reference wiring, genes placed by orthology)
- Key: -> activation, -| inhibition, => induced expression, =| repressed expression, --- binding, -+- dissociation, ..> indirect effect, -/- lost interaction, ... state change.
- GHRH -> GHRHR
- GHRHR -> 120869377 [GNAS]/120869379 [GNAS]
- 120869377 [GNAS]/120869379 [GNAS] -> ADCY1 group (ADCY1, ADCY2, ADCY3, ADCY4, ADCY5, ADCY7, ADCY8, ADCY9, ADCY10, 120858160 [ADCY6], 120861292 [ADCY6], 120870145 [ADCY10])
- ADCY1 group -> 3',5'-Cyclic AMP
- 3',5'-Cyclic AMP -> PRKACB/PRKACA
- PRKACB/PRKACA -> CREB1 group (CREB1, ATF2, ATF4, CREB3L4, CREB3L3, CREB3L1, CREB3L2, CREB3, CREB5, ATF6B) (phosphorylation)
- PRKACB/PRKACA -> CACNA1S group (CACNA1S, CACNA1C, CACNA1D, CACNA1F) (indirect effect)
- CREB1 group => POU1F1; FOS
- FOS => 120866938 [GH]
- POU1F1 => 120866938 [GH]
- SST -> SSTR1 group (SSTR1, SSTR2, SSTR5, 120861181 [SSTR3])
- SSTR1 group -> GNAI3/GNAI2/GNAI1
- GNAI3/GNAI2/GNAI1 -| ADCY1 group
- GHRL -> GHSR
- GHSR -> GNAQ/GNA11
- GHSR --- MRAP2
- GNAQ/GNA11 -> PLCB2 group (PLCB2, PLCB4, PLCB1, PLCB3)
- PLCB2 group -> Diacylglycerol; D-myo-Inositol 1,4,5-trisphosphate
- Diacylglycerol -> PRKCA/PRKCB/PRKCG
- D-myo-Inositol 1,4,5-trisphosphate -> ITPR1/ITPR2/ITPR3
- Calcium cation -> PRKCA/PRKCB/PRKCG
- PRKCA/PRKCB/PRKCG -> CACNA1S group
- 120866938 [GH] -> GHR
- GHR -> JAK2/120860228 [JAK2]
- JAK2/120860228 [JAK2] -> PLCG1/PLCG2; SHC1 group (SHC1, SHC2, SHC3, SHC4); STAT1 group (STAT1, STAT3, 120867072 [STAT5A], 120867075 [STAT5B]); IRS1 group (IRS1, IRS2, IRS4, 120879389 [IRS3]); PTK2
- PLCG1/PLCG2 -> Diacylglycerol; D-myo-Inositol 1,4,5-trisphosphate
- SHC1 group -> GRB2
- GRB2 -> SOS1/SOS2
- SOS1/SOS2 -> HRAS/KRAS/NRAS
- HRAS/KRAS/NRAS -> RAF1
- RAF1 -> MAP2K1/MAP2K2/120860906 [MAP2K1] (phosphorylation)
- MAP2K1/MAP2K2/120860906 [MAP2K1] -> MAPK1/MAPK3/120882996 [ERK] (phosphorylation)
- MAPK1/MAPK3/120882996 [ERK] => IGF1; JUNB; SOCS1/SOCS2/SOCS3; IGFALS; FOS; IGFBP3
- IRS1 group -> PIK3R2 group (PIK3R2, PIK3R1, PIK3CB, PIK3CA, PIK3CD, 120856226 [PIK3R1_2_3])
- PIK3R2 group -> AKT2/AKT1/AKT3
- AKT2/AKT1/AKT3 -| GSK3B
- AKT2/AKT1/AKT3 -> MTOR (indirect effect)
- MTOR => IGF1; JUNB; SOCS1/SOCS2/SOCS3; IGFALS; FOS; IGFBP3
- GSK3B =| IGF1; JUNB; SOCS1/SOCS2/SOCS3; IGFALS; FOS; IGFBP3
- STAT1 group => IGF1; JUNB; SOCS1/SOCS2/SOCS3; IGFALS; FOS; IGFBP3
- PTK2 -> BCAR1; CRK/CRKL
- CRK/CRKL -> MAP3K1
- MAP3K1 -> MAP2K3/MAP2K4/MAP2K6 (phosphorylation)
- MAP2K3/MAP2K4/MAP2K6 -> MAPK10/MAPK9/MAPK8; MAPK12 group (MAPK12, MAPK11, MAPK13, MAPK14) (phosphorylation)
- BCAR1 -> MAP3K1

Genes
- PIK3CB (120857849): phosphatidylinositol 4,5-bisphosphate 3-kinase catalytic subunit beta isoform [K00922; EC 2.7.1.153]
- PIK3CA (120871400): phosphatidylinositol 4,5-bisphosphate 3-kinase catalytic subunit alpha isoform [K00922; EC 2.7.1.153]
- PIK3CD (120880186): phosphatidylinositol 4,5-bisphosphate 3-kinase catalytic subunit delta isoform isoform X1 [K00922; EC 2.7.1.153]
- PLCG1 (120869330): 1-phosphatidylinositol 4,5-bisphosphate phosphodiesterase gamma-1 isoform X1 [K01116; EC 3.1.4.11]
- 120856226: phosphatidylinositol 3-kinase regulatory subunit gamma [K02649]
- PIK3R2 (120864210): phosphatidylinositol 3-kinase regulatory subunit beta isoform X1 [K02649]
- PIK3R1 (120879604): phosphatidylinositol 3-kinase regulatory subunit alpha isoform X1 [K02649]
- PRKCA (120866588): protein kinase C alpha type isoform X1 [K02677; EC 2.7.11.13]
- HRAS (120874214): GTPase HRas isoform X1 [K02833]
- GSK3B (120871233): glycogen synthase kinase-3 beta isoform X1 [K03083; EC 2.7.11.26]
- SOS1 (120851694): son of sevenless homolog 1 isoform X1 [K03099]
- SOS2 (120853124): son of sevenless homolog 2 [K03099]
- SSTR1 (120875062): somatostatin receptor 1 [K04217]
- SSTR2 (120866554): somatostatin receptor 2 [K04218]
- 120861181: somatostatin receptor type 3-like [K04219]
- SSTR5 (120871389): somatostatin receptor 5 [K04221]
- GHSR (120869561): growth hormone secretagogue receptor [K04284]
- PRKACB (120856949): cAMP-dependent protein kinase catalytic subunit beta isoform X1 [K04345; EC 2.7.11.11]
- PRKACA (120864090): cAMP-dependent protein kinase catalytic subunit alpha [K04345; EC 2.7.11.11]
- GRB2 (120866765): growth factor receptor-bound protein 2 [K04364]
- RAF1 (120868108): RAF proto-oncogene serine/threonine-protein kinase isoform X1 [K04366; EC 2.7.11.1]
- MAP2K1 (120852527): dual specificity mitogen-activated protein kinase kinase 1 isoform X1 [K04368; EC 2.7.12.2]
- 120860906: dual specificity mitogen-activated protein kinase kinase 1 isoform X1 [K04368; EC 2.7.12.2]
- MAP2K2 (120864821): dual specificity mitogen-activated protein kinase kinase 2 isoform X1 [K04369; EC 2.7.12.2]
- MAPK1 (120871418): mitogen-activated protein kinase 1 [K04371; EC 2.7.11.24]
- MAPK3 (120876943): mitogen-activated protein kinase 3 [K04371; EC 2.7.11.24]
- 120882996: mitogen-activated protein kinase 1-like [K04371; EC 2.7.11.24]
- ATF4 (120857618): cyclic AMP-dependent transcription factor ATF-4 [K04374]
- FOS (120852702): proto-oncogene c-Fos [K04379]
- MAP3K1 (120879530): mitogen-activated protein kinase kinase kinase 1 [K04416; EC 2.7.11.25]
- MAP2K4 (120865967): dual specificity mitogen-activated protein kinase kinase 4 isoform X1 [K04430; EC 2.7.12.2]
- MAP2K3 (120867361): dual specificity mitogen-activated protein kinase kinase 3 [K04432; EC 2.7.12.2]
- MAP2K6 (120866612): dual specificity mitogen-activated protein kinase kinase 6 isoform X1 [K04433; EC 2.7.12.2]
- CRK (120866233): adapter molecule crk isoform X1 [K04438]
- CRKL (120871323): crk-like protein [K04438]
- MAPK10 (120861535): mitogen-activated protein kinase 10 isoform X1 [K04440; EC 2.7.11.24]
- MAPK9 (120864358): mitogen-activated protein kinase 9 isoform X1 [K04440; EC 2.7.11.24]
- MAPK8 (120865345): mitogen-activated protein kinase 8 isoform X1 [K04440; EC 2.7.11.24]
- MAPK12 (120857807): mitogen-activated protein kinase 12 [K04441; EC 2.7.11.24]
- MAPK11 (120857808): mitogen-activated protein kinase 11 isoform X1 [K04441; EC 2.7.11.24]
- MAPK13 (120870210): mitogen-activated protein kinase 13 isoform X1 [K04441; EC 2.7.11.24]
- MAPK14 (120870211): mitogen-activated protein kinase 14 isoform X1 [K04441; EC 2.7.11.24]
- 120860228: tyrosine-protein kinase JAK2-like isoform X1 [K04447; EC 2.7.10.2]
- JAK2 (120865363): tyrosine-protein kinase JAK2 isoform X1 [K04447; EC 2.7.10.2]
- ATF2 (120854293): cyclic AMP-dependent transcription factor ATF-2 isoform X1 [K04450]
- AKT2 (120872394): RAC-beta serine/threonine-protein kinase isoform X1 [K04456; EC 2.7.11.1]
- AKT1 (120875130): RAC-alpha serine/threonine-protein kinase [K04456; EC 2.7.11.1]
- AKT3 (120880303): RAC-gamma serine/threonine-protein kinase isoform X1 [K04456; EC 2.7.11.1]
- EP300 (120857601): histone acetyltransferase p300 [K04498; EC 2.3.1.48]
- CREBBP (120874330): E1A/CREB-binding protein [K04498; EC 2.3.1.48]
- GHRHR (120877523): growth hormone releasing hormone receptor [K04584]
- GNAI3 (120856729): guanine nucleotide-binding protein G(i) subunit alpha-3 [K04630]
- GNAI2 (120868293): guanine nucleotide-binding protein G(i) subunit alpha-2 [K04630]
- GNAI1 (120878127): guanine nucleotide-binding protein G(i) subunit alpha-1 [K04630]
- 120869377: guanine nucleotide-binding protein G(s) subunit alpha isoforms XLas isoform X1 [K04632]
- 120869379: neuroendocrine secretory protein 55 [K04632]
- GNAQ (120875860): guanine nucleotide-binding protein G(q) subunit alpha [K04634]
- GNA11 (120864791): guanine nucleotide-binding protein subunit alpha-11 [K04635]
- STAT3 (120867076): signal transducer and activator of transcription 3 isoform X1 [K04692]
- SOCS1 (120855768): suppressor of cytokine signaling 1 [K04694]
- SOCS2 (120858377): suppressor of cytokine signaling 2 [K04695]
- SOCS3 (120866823): suppressor of cytokine signaling 3 [K04696]
- CACNA1C (120857839): voltage-dependent L-type calcium channel subunit alpha-1C isoform X1 [K04850]
- CACNA1D (120868392): voltage-dependent L-type calcium channel subunit alpha-1D isoform X1 [K04851]
- CACNA1F (120881638): voltage-dependent L-type calcium channel subunit alpha-1F [K04853]
- CACNA1S (120880100): voltage-dependent L-type calcium channel subunit alpha-1S isoform X1 [K04857]
- ITPR1 (120867669): inositol 1,4,5-trisphosphate receptor type 1 isoform X1 [K04958]
- ITPR2 (120858499): inositol 1,4,5-trisphosphate receptor type 2 [K04959]
- ITPR3 (120869823): inositol 1,4,5-trisphosphate receptor type 3 isoform X1 [K04960]
- GHR (120879428): growth hormone receptor [K05080]
- SST (120872537): somatostatin [K05237]
- GHRL (120868135): ghrelin [K05254]
- GHRH (120868635): growth hormone-releasing hormone [K05260]
- 120866938: growth hormone [K05438]
- IGF1 (120858659): insulin-like growth factor I isoform X1 [K05459]
- PTK2 (120878853): focal adhesion kinase 1 isoform X1 [K05725; EC 2.7.10.2]
- BCAR1 (120872852): breast cancer anti-estrogen resistance protein 1 isoform X1 [K05726]
- PLCB2 (120853216): 1-phosphatidylinositol 4,5-bisphosphate phosphodiesterase beta-2 isoform X1 [K05858; EC 3.1.4.11]
- PLCB4 (120869193): 1-phosphatidylinositol 4,5-bisphosphate phosphodiesterase beta-4 isoform X1 [K05858; EC 3.1.4.11]
- PLCB1 (120869195): 1-phosphatidylinositol 4,5-bisphosphate phosphodiesterase beta-1 isoform X1 [K05858; EC 3.1.4.11]
- PLCB3 (120874626): 1-phosphatidylinositol 4,5-bisphosphate phosphodiesterase beta-3 [K05858; EC 3.1.4.11]
- PLCG2 (120873247): 1-phosphatidylinositol 4,5-bisphosphate phosphodiesterase gamma-2 [K05859; EC 3.1.4.11]
- CREB1 (120854564): cyclic AMP-responsive element-binding protein 1 isoform X1 [K05870]
- SHC1 (120855734): SHC-transforming protein 1 [K06279]
- IRS2 (120883252): insulin receptor substrate 2 [K07187]
- MTOR (120880214): serine/threonine-protein kinase mTOR [K07203; EC 2.7.11.1]
- KRAS (120858492): GTPase KRas isoform X1 [K07827]
- NRAS (120856043): GTPase NRas [K07828]
- ADCY1 (120877473): adenylate cyclase type 1 [K08041; EC 4.6.1.1]
- ADCY2 (120879368): adenylate cyclase type 2 [K08042; EC 4.6.1.1]
- ADCY3 (120851596): adenylate cyclase type 3 isoform X1 [K08043; EC 4.6.1.1]
- ADCY4 (120853482): adenylate cyclase type 4 [K08044; EC 4.6.1.1]
- ADCY5 (120870754): adenylate cyclase type 5 [K08045; EC 4.6.1.1]
- 120858160: adenylate cyclase 6 [K08046; EC 4.6.1.1]
- 120861292: adenylate cyclase 6 [K08046; EC 4.6.1.1]
- ADCY7 (120872811): adenylate cyclase type 7 isoform X1 [K08047; EC 4.6.1.1]
- ADCY8 (120878868): adenylate cyclase type 8 isoform X1 [K08048; EC 4.6.1.1]
- ADCY9 (120874335): adenylate cyclase type 9 [K08049; EC 4.6.1.1]
- JUNB (120864048): transcription factor jun-B [K09028]
- CREB5 (120877414): cyclic AMP-responsive element-binding protein 5 isoform X1 [K09047]
- CREB3L4 (120855782): cyclic AMP-responsive element-binding protein 3-like protein 4 isoform X1 [K09048]
- CREB3L3 (120864822): cyclic AMP-responsive element-binding protein 3-like protein 3 isoform X1 [K09048]
- CREB3L1 (120876928): cyclic AMP-responsive element-binding protein 3-like protein 1 isoform X1 [K09048]
- CREB3L2 (120877626): cyclic AMP-responsive element-binding protein 3-like protein 2 [K09048]
- CREB3 (120880365): cyclic AMP-responsive element-binding protein 3 isoform X1 [K09048]
- ATF6B (120870582): cyclic AMP-dependent transcription factor ATF-6 beta isoform X1 [K09049]
- POU1F1 (120853197): POU domain transcription factor, class 1 [K09363]
- IGFBP3 (120877471): insulin-like growth factor-binding protein 3 isoform X1 [K10138]
- STAT1 (120854684): signal transducer and activator of transcription 1-alpha/beta [K11220]
- 120867072: signal transducer and activator of transcription 5A isoform X1 [K11223]
- 120867075: signal transducer and activator of transcription 5B isoform X1 [K11224]
- ADCY10 (120855478): adenylate cyclase type 10 [K11265; EC 4.6.1.1]
- 120870145: adenylate cyclase type 10-like isoform X1 [K11265; EC 4.6.1.1]
- IRS1 (120854447): insulin receptor substrate 1 [K16172]
- IGFALS (120873059): insulin-like growth factor-binding protein complex acid labile subunit [K17256]
- 120879389: insulin receptor substrate 1-like [K17445]
- IRS4 (120881381): insulin receptor substrate 4 [K17446]
- SHC2 (120864498): SHC-transforming protein 2 [K17447]
- SHC3 (120861915): SHC-transforming protein 3 [K17448]
- SHC4 (120852962): SHC-transforming protein 4 [K17449]
- PRKCB (120876193): protein kinase C beta type isoform X1 [K19662; EC 2.7.11.13]
- PRKCG (120871941): protein kinase C gamma type [K19663; EC 2.7.11.13]
- MRAP2 (120862766): melanocortin-2 receptor accessory protein 2 [K25968]

This pathway is Growth hormone synthesis, secretion and action - Oryx dammah (scimitar-horned oryx).
KEGG pathway oda04935
Class: Organismal Systems > Endocrine system
